Disease: Ventricular Septal Defect 2
Species: Mus musculus
Database: Rat Genome Database disease ontology annotations
Identifier: DOID:9007054
Synonyms: VSD2
Parent terms: is a ventricular septal defect
Evidence codes: ISO sequence orthology

Genes annotated directly (1):
- Cited2 (Cbp/p300-interacting transactivator, with Glu/Asp-rich carboxy-terminal domain, 2): ISO from OMIM; ISO from ClinVar PMID:25741868
